Organism: Zostera marina
Source: MapMan bin assignment (PLAZA 5.0)

Genes assigned to this bin (1):
- Zosma05g10440

MapMan bin: RNA processing > organelle machinery > RNA modification > C-to-U RNA editing > PPR-type RNA editing factor activities > RNA editing factor (SLG1)
Identifier: 16.11.3.3.4.31
Parent bin: RNA processing > organelle machinery > RNA modification > C-to-U RNA editing > PPR-type RNA editing factor activities
